Organism: Durio zibethinus
Source: MapMan bin assignment (PLAZA 5.0)

Protein kinase (2):
Duzib168G2145, Duzib150G0118

Alpha-AURORA kinase activator (4):
Duzib084G0880, Duzib068G0705, Duzib084G0489, Duzib205G1057

SNARE vesicle fusion complex (19):
Duzib133G1427 Duzib084G0192 Duzib177G0031 Duzib205G0875 Duzib128G0123 Duzib211G0149 Duzib052G0160 Duzib128G0774 Duzib235G1305 Duzib168G1215 Duzib160G0367 Duzib138G1770 Duzib133G1125 Duzib068G0774 Duzib212G0085 Duzib192G0047 Duzib151G0913 Duzib093G0618 Duzib138G1723

Assembly protein (4):
Duzib205G0857, Duzib133G0723, Duzib084G0293, Duzib068G0441

Maturation factor (2):
Duzib052G1035, Duzib132G0425

Phragmoplastin (9):
Duzib068G1302, Duzib084G0820, Duzib114G0686, Duzib128G0776, Duzib133G1481, Duzib205G0268, Duzib205G1476, Duzib251G0303, Duzib268G1232

Phragmoplastin-interacting factor (1):
Duzib114G0287

MapMan bin: Cell cycle organisation > cytokinesis > cell-plate formation
Identifier: 13.4.2
Parent bin: Cell cycle organisation > cytokinesis
Child terms with annotated genes: Cell cycle organisation > cytokinesis > cell-plate formation > protein kinase (alpha-AURORA/AUR) (2); Cell cycle organisation > cytokinesis > cell-plate formation > alpha-AURORA kinase activator (TPXL2/3) (4); Cell cycle organisation > cytokinesis > cell-plate formation > SNARE cell-plate vesicle fusion complex (19); Cell cycle organisation > cytokinesis > cell-plate formation > cell-plate-SNARE assembly protein (SEC11/KEULE) (4); Cell cycle organisation > cytokinesis > cell-plate formation > cell plate maturation factor (AIR9) (2); Cell cycle organisation > cytokinesis > cell-plate formation > phragmoplastin (DRP1) (9); Cell cycle organisation > cytokinesis > cell-plate formation > phragmoplastin-interacting factor (PHIP1) (1)
